A KEGG organism pathway
Organism: Cetobacterium somerae (Prokaryotes > Bacteria > Fusobacteriota > Cetobacterium)
The steps and any description are KEGG's general ones. This genome's genes are matched to them by orthology.

## Genes
* MKD34_01085: choloylglycine hydrolase family protein [K01442; EC 3.5.1.24]
* MKD34_09355: glucose 1-dehydrogenase [K00076; EC 1.1.1.159]

Name of this pathway: Secondary bile acid biosynthesis - Cetobacterium somerae
KEGG pathway csom00121
Class: Metabolism > Lipid metabolism

The secondary bile acids are derived from the primary bile acids by the enzymatic action of intestinal bacteria through the process of deconjugation and dehydroxylation. The secondary bile acids in humans include deoxycholic acid and lithocholic acid, formed from the 7alpha-dehydroxylation of cholic acid and chenodeoxycholic acid, respectively.
